AGORA2 Oscillibacter ruminantium GH1: Tyrosine metabolism
Organism: Oscillibacter ruminantium GH1
3 reactions and 7 genes.
Reactions are grouped by the subsystem they have in other AGORA2 strains.

- L-Arogenate + NAD+ <-> CO2 + NADH + L-tyrosine in the cytoplasm. Arogenate dehydrogenase (NAD+) (EC 1.3.1.43), encoded by ON16_RS01465.
- L-Arogenate + NADP+ <-> CO2 + NADPH + L-tyrosine in the cytoplasm. Arogenate dehydrogenase (NADP+) (EC 1.3.1.78), encoded by ON16_RS01465.
- 2-Oxoglutarate + L-tyrosine <-> 3-(4-hydroxyphenyl)pyruvate + L-glutamate in the cytoplasm. Tyrosine Transaminase (EC 2.6.1.1, 2.6.1.5, 2.6.1.57, 2.6.1.9), encoded by ON16_RS13045 or ON16_RS10575 or ON16_RS05675 or ON16_RS01125 or ON16_RS08220 or ON16_RS10575 or (unknown gene and ON16_RS02360).